# Protein export - Selenomonas timonae
KEGG pathway stim03060
Organism: Selenomonas timonae (Prokaryotes > Bacteria > other Bacillota > Selenomonas)
Derived from the reference map by orthology, which does not show that the pathway is active here.
Only part of this genome's gene assignments is listed here.
Class: Genetic Information Processing > Folding, sorting and degradation

[Genes]
- secA (H1B31_03145): preprotein translocase subunit SecA [K03070; EC 7.4.2.8]
- secE (H1B31_06235): preprotein translocase subunit SecE [K03073]
- secF (H1B31_07435): preprotein translocase subunit SecF [K03074]
- secG (H1B31_00490): preprotein translocase subunit SecG [K03075]
- secY (H1B31_05100): preprotein translocase subunit SecY [K03076]
- lepB (H1B31_00800): signal peptidase I [K03100; EC 3.4.21.89]
- lspA (H1B31_10890): signal peptidase II [K03101; EC 3.4.23.36]
- ffh (H1B31_06960): signal recognition particle subunit SRP54 [K03106; EC 3.6.5.4]
- ftsY (H1B31_09370): fused signal recognition particle receptor [K03110]
- tatA (H1B31_04440): sec-independent protein translocase protein TatA [K03116]
- tatA (H1B31_04445): sec-independent protein translocase protein TatA [K03116]
- tatC (H1B31_04450): sec-independent protein translocase protein TatC [K03118]
- yajC (H1B31_07420): preprotein translocase subunit YajC [K03210]
- H1B31_02890: membrane protein insertase YidC [K03217]
